Regulon: LOC103867500 targets
Species: Brassica rapa
Database: PlantRegMap
Method: promoter motif matches that lie in conserved elements or pass the FunTFBS conservation filter

Targets with a functional binding site (FunTFBS) (40):
LOC103856213, LOC103844309, LOC103837116, LOC103854303, LOC103841802, TRNAA-CGC, LOC103843907, LOC103849760, LOC103869898, LOC103830748, LOC103869214, LOC103855758, LOC103852477, LOC103841797, LOC103845270, LOC103851047, LOC103875176, LOC103855119, LOC103854932, LOC103841801, LOC103866278, LOC103874207, LOC103832912, LOC103860431, LOC103859512,
LOC103867974, LOC103874477, LOC103855914, LOC103844493, LOC103863323, LOC103829964, LOC103856720, LOC103836601, LOC103869907, LOC103843683, LOC103864666, LOC103867183, LOC103848642, LOC103829707, LOC103843556

Targets with a motif in a conserved element (265):
LOC103831753, LOC103847162, LOC103850030, LOC103844951, TRNAQ-CUG, LOC103846201, LOC103865019, LOC103842842, LOC103845758, LOC103843297, LOC103833190, LOC103868574, LOC103846296, LOC103846949, LOC103836346, LOC103872303, TRNAP-AGG, LOC103860565, LOC103865168, LOC103850763, LOC103836489, LOC103846839, LOC103871795, LOC103847035, LOC103870039,
LOC103872569, LOC103862082, LOC103850865, LOC103836130, LOC103831555, LOC103833037, LOC103856717, LOC103837378, LOC103849296, LOC103860283, LOC103865365, LOC103868182, LOC103858500, LOC103830097, LOC103846840, LOC103837860, LOC103846298, LOC103849133, LOC103845768, LOC103828166, LOC103845252, LOC103843649, LOC103848501, LOC103862029, LOC103841128,
LOC103836347, LOC103866980, LOC103849190, LOC103845832, LOC103850520, LOC103842844, LOC103845646, LOC103835703, LOC103856429, LOC103836491, LOC103872311, LOC103870950, LOC103842363, LOC103835548, LOC103859246, LOC103838778, LOC103857777, LOC103851270, LOC103837907, LOC103855246, LOC103840708, LOC103867092, LOC103850839, LOC103858112, LOC103872542,
LOC103843371, LOC103871347, LOC103828125, LOC103842878, LOC103861405, LOC103833789, LOC103829339, LOC103850783, LOC103861673, LOC103860733, LOC103838342, LOC103873228, LOC103835125, LOC103844067, LOC103856076, LOC103842441, LOC103866930, LOC103836356, LOC103838273, LOC103840021, LOC103845158, LOC103833201, LOC103834406, LOC103841456, LOC103870791,
LOC103838045, LOC103845227, LOC103860154, LOC103837393, LOC103872407, LOC103857837, LOC103872109, LOC103844025, LOC103855545, LOC103845243, LOC103842540, LOC103827944, LOC103869018, LOC103867814, LOC103854419, LOC103827697, LOC103854974, LOC103865629, LOC103836222, LOC103842536, LOC103852823, LOC103840596, LOC103861876, LOC103872432, LOC103855289,
LOC103828536, LOC103854704, LOC103868114, LOC103850913, LOC103841153, LOC103874628, LOC103844634, LOC103866339, LOC103863543, LOC103841151, LOC103838300, LOC103845453, LOC103871544, LOC103859194, LOC103832648, LOC103870936, LOC103856575, LOC103863749, LOC103833019, TRNAA-AGC, LOC103868663, LOC103870644, LOC103841032, LOC103874721, LOC103835440,
LOC103867318, LOC103841077, LOC103854417, LOC103869487, LOC103856721, TRNAR-UCU, LOC103861859, LOC103837725, LOC103858114, LOC103837460, LOC103851139, LOC103837213, LOC103837740, LOC103849764, LOC103849297, LOC103863484, LOC103846829, LOC103855891, TRNAN-GUU, LOC103835458, LOC103853470, LOC103836404, LOC103843566, LOC103844839, LOC103857379,
LOC103846948, LOC103837141, LOC103837043, LOC103861817, LOC103870036, LOC103842113, LOC103838272, LOC103856019, LOC103859461, LOC103830075, LOC103847119, LOC103870546, LOC103836617, LOC103838563, LOC103872849, LOC103874328, LOC103830344, LOC103852615, LOC103866931, LOC103831470, LOC103831036, LOC103866827, LOC103846393, LOC103856576, LOC103841907,
LOC103829272, LOC103847429, LOC103828892, LOC103829112, LOC103844673, LOC103832435, LOC103845242, LOC103836612, LOC103836273, LOC103850837, LOC103840384, LOC103873185, LOC103828388, LOC103858695, LOC103858824, LOC103848104, LOC103874283, LOC103843049, LOC103868084, LOC103850926, LOC103844519, LOC103866259, LOC103835965, LOC103865167, LOC103860986,
LOC103862735, TRNAK-CUU, LOC103841624, LOC103866826, LOC103837394, LOC103846737, LOC103866119, LOC103855288, LOC103844717, LOC103866456, LOC103855019, LOC103842547, LOC103865512, LOC103831522, LOC103861307, LOC103862775, LOC103837095, LOC103833035, LOC103830576, LOC103834801, LOC103862512, LOC103855829, LOC103846209, LOC103874699, LOC103858402,
LOC103836609, LOC103863256, LOC103833139, LOC103838172, LOC103862774, LOC103829564, LOC103843261, LOC103833663, LOC103856703, LOC103839088, LOC103832409, LOC103859268, LOC103832679, LOC103828569, LOC103847171
